EMBL GEMs Desulfosporosinus acididurans M1: Pyrimidine catabolism
Organism: Desulfosporosinus acididurans M1
3 reactions and 3 genes.
The model file names no subsystems; reactions are grouped by the subsystem or pathway that their identifiers have in BiGG, VMH, KEGG or MetaCyc, so a group may be only a fragment of its pathway.

- 5,6-dihydrouracil + H2O → H+ + N-Carbamoyl-beta-alanine in the cytosol. Dihydropyrimidinase (5,6-dihydrouracil) (EC 3.5.2.2), encoded by WP_047808092.1.
- 2 H+ + H2O + N-Carbamoyl-beta-alanine → Beta-Alanine + CO2 + Ammonium in the cytosol. B-ureidopropionase (EC 3.5.1.6), encoded by WP_047811055.1.
- 5,6-dihydrouracil + NADP+ ⇌ H+ + NADPH + Uracil in the cytosol. Dihydrouracil dehydrogenase (NADP) (EC 1.3.1.2), encoded by WP_047811911.1.

Genes: WP_047808092.1, WP_047811911.1, WP_047811055.1